Organism: Leucocoprinus leucothites. Proteins placed by automatic annotation (unreviewed entries).

Sub-pathway: acetoacetate from (S)-3-hydroxy-3-methylglutaryl-CoA
Step 1 of 1: hydroxymethylglutaryl-CoA lyase (EC 4.1.3.4). Genes: D9756_009873 (A0A8H5CWS3), D9756_011197 (A0A8H5FR89)
  (3S)-3-hydroxy-3-methylglutaryl-CoA = acetoacetate + acetyl-CoA [RHEA:24404]

Pathway: (S)-3-hydroxy-3-methylglutaryl-CoA degradation (metabolic intermediate metabolism) in Leucocoprinus leucothites.
